Organism: Citrus clementina
Source: MapMan bin assignment (PLAZA 5.0)

Genes assigned to this bin (2):
- Ciclev10010190m.g
- LOC18055712 (tetratricopeptide repeat protein 1)

MapMan bin: Phytohormone action > ethylene > perception and signal transduction > receptor regulatory factor (TRP1)
Identifier: 11.5.2.3
Parent bin: Phytohormone action > ethylene > perception and signal transduction
